Organism: Breznakiella homolactica. Proteins placed by automatic annotation (unreviewed entries).

Member: N-acetylmuramic acid 6-phosphate etherase (EC 4.2.1.126). Genes: murQ (JFL75_18925, A0A7T7XS42)
  N-acetyl-D-muramate 6-phosphate + H2O = N-acetyl-D-glucosamine 6-phosphate + (R)-lactate [RHEA:26410]

Pathway: N-acetylmuramate degradation (amino-sugar metabolism) in Breznakiella homolactica.
